Organism: Manihot esculenta
Source: CassavaCyc enzyme list, placed on PMN pathways by enzyme name (computationally predicted pathway/genome database)

Reactions in order:
1. a tRNAGln + L-glutamate + ATP => an L-glutamyl-[tRNAGln] + AMP + diphosphate (EC 6.1.1.24)
   no enzyme is linked to this step in the database
2. ATP + an L-glutamyl-[tRNAGln] => a 5-phosphooxy-L-glutamyl-[tRNAGln] + ADP
   no enzyme is linked to this step in the database
3. L-glutamine + H2O => L-glutamate + ammonia + H+ (EC 3.5.1.38, 3.5.1.2)
   enzyme: glutaminase, encoded by Manes.04G022200
4. a 5-phosphooxy-L-glutamyl-[tRNAGln] + ammonium => an L-glutaminyl-[tRNAGln] + phosphate + H+
   no enzyme is linked to this step in the database
   follows step 2

Genes (1): Manes.04G022200

Pathway name: glutaminyl-tRNAgln biosynthesis via transamidation

Identifier: PWY-5921
Pathway class: Aminoacyl-tRNA Charging
Linked pathways: L-glutamate -> L-glutamate Biosynthesis
Evidence in the reference record: computational

Summary (from the reference record of this pathway):
The production of glutaminyl-tRNA-gln can occur in two different ways. In Gram-negative bacteria and in the cytosol of eukaryotic cells, there are separate tRNA synthetases for charging tRNAgln with L-glutamine and tRNAGlu with L-glutamate (see tRNA charging). However, Gram-positive bacteria (such as Bacillus subtilis), archaea and the chloroplasts and mitochondria of eukaryotic cells lack a synthetase for charging tRNAgln with L-glutamine (although in some protists and fungi, it is imported from the cytosol into mitochondria). This results in a misacylation of tRNAgln with L-glutamate by a nondiscriminating glutamyl-tRNAGlx synthetase. A second enzyme, glutamyl-tRNAGln amidotransferase, is used to transamidate the misacylated glutamyl-tRNA(gln) to glutaminyl-tRNA-gln. In [PMID 9342321] and in [PMID 18441100]). Other tRNA-dependent amino acid transformations have been reported for asparaginyl-tRNA, selenocysteinyl-tRNA and formylmethionyl-tRNA (reviewed in [PMID 9048478]).
